Organism: Secundilactobacillus silagincola. Proteins placed by automatic annotation (unreviewed entries).

Sub-pathway: UMP from uracil
Step 1 of 1: uracil phosphoribosyltransferase (EC 2.4.2.9). Genes: upp (IWT5_02042, A0A1Z5J4C8)
  UMP + diphosphate = 5-phospho-alpha-D-ribose 1-diphosphate + uracil [RHEA:13017]

Sub-pathway: UMP from uridine
Step 1 of 1: uridine/cytidine kinase (EC 2.7.1.48). Genes: udk (IWT5_00901, A0A1Z5J203)
  cytidine + ATP = CMP + ADP + H(+) [RHEA:24674]
  uridine + ATP = UMP + ADP + H(+) [RHEA:16825]

Pathway: UMP biosynthesis via salvage pathway (pyrimidine metabolism) in Secundilactobacillus silagincola.
